L-leucine biosynthesis in Vagococcus bubulae

Class: Amino-acid biosynthesis. Proteins placed by automatic annotation (unreviewed entries).

Sub-pathway: L-leucine from 3-methyl-2-oxobutanoate
Step 1 of 4: 2-isopropylmalate synthase (EC 2.3.3.13). Genes: leuA (CBF36_06800, A0A429ZK90)
  3-methyl-2-oxobutanoate + acetyl-CoA + H2O = (2S)-2-isopropylmalate + CoA + H(+) [RHEA:21524]
Step 2 of 4: 3-isopropylmalate dehydratase (EC 4.2.1.33). Genes: leuD (CBF36_06785, A0A429ZK40), leuC (CBF36_06790, A0A429ZK69)
  (2R,3S)-3-isopropylmalate = (2S)-2-isopropylmalate [RHEA:32287]
Step 3 of 4: 3-isopropylmalate dehydrogenase (EC 1.1.1.85). Genes: leuB (CBF36_06795, A0A429ZK73)
  (2R,3S)-3-isopropylmalate + NAD(+) = 4-methyl-2-oxopentanoate + CO2 + NADH [RHEA:32271]
Step 4 of 4: branched-chain-amino-acid transaminase (EC 2.6.1.42). Genes: CBF36_02370 (A0A429ZPF6)
  L-leucine + 2-oxoglutarate = 4-methyl-2-oxopentanoate + L-glutamate [RHEA:18321]
  L-valine + 2-oxoglutarate = 3-methyl-2-oxobutanoate + L-glutamate [RHEA:24813]
  L-isoleucine + 2-oxoglutarate = (S)-3-methyl-2-oxopentanoate + L-glutamate [RHEA:24801]
